A KEGG organism pathway
Organism: Pantoea allii (Prokaryotes > Bacteria > Enterobacteria > Pantoea)
Projected from a reference pathway through KEGG orthologs, so not all of it need apply to this organism.
Only part of this genome's gene assignments is listed here.

Genes:
* polA (ACRPH8_00475): DNA polymerase I [K02335; EC 2.7.7.7]
* uvrB (ACRPH8_15670): excinuclease ABC subunit B [K03702]

This pathway is Nucleotide excision repair - Pantoea allii.
KEGG pathway palt03420
Class: Genetic Information Processing > Replication and repair

Nucleotide excision repair (NER) is a mechanism to recognize and repair bulky DNA damage caused by compounds, environmental carcinogens, and exposure to UV-light. In humans hereditary defects in the NER pathway are linked to at least three diseases: xeroderma pigmentosum (XP), Cockayne syndrome (CS), and trichothiodystrophy (TTD). The repair of damaged DNA involves at least 30 polypeptides within two different sub-pathways of NER known as transcription-coupled repair (TCR-NER) and global genome repair (GGR-NER). TCR refers to the expedited repair of lesions located in the actively transcribed strand of genes by RNA polymerase II (RNAP II). In GGR-NER the first step of damage recognition involves XPC-hHR23B complex together with XPE complex (in prokaryotes, uvrAB complex). The following steps of GGR-NER and TCR-NER are similar.
